Organism: Citrus clementina
Source: MapMan bin assignment (PLAZA 5.0)

Genes assigned to this bin (15):
Ciclev10006668m.g, LOC18038673, LOC18047042, LOC18033848, LOC18048628, LOC18038199, LOC18039760, LOC18040170, LOC18053149, LOC18031642, LOC18033446, LOC18042554, LOC18041852, LOC18044915, LOC18040169

MapMan bin: Phytohormone action > signalling peptides > CRP (cysteine-rich-peptide) category > GASA/GAST-peptide activity > GASA-precursor polypeptide
Identifier: 11.10.2.1.1
Parent bin: Phytohormone action > signalling peptides > CRP (cysteine-rich-peptide) category > GASA/GAST-peptide activity
